Pathway: Lysine biosynthesis - Geodermatophilus sp. DSM 44513
KEGG pathway geod00300
Organism: Geodermatophilus sp. DSM 44513
Genes are placed on KEGG's reference pathway by orthology. The organism may not use every step.
Only part of this genome's gene assignments is listed here.
Class: Metabolism > Amino acid metabolism

Reactions
- (2S,4S)-4-Hydroxy-2,3,4,5-tetrahydrodipicolinate => 2,3,4,5-Tetrahydrodipicolinate. 2,3,4,5-Tetrahydrodipicolinate + NAD+ + H2O <=> (2S,4S)-4-Hydroxy-2,3,4,5-tetrahydrodipicolinate + NADH + H+ (R04198, EC 1.17.1.8). Catalysed by 4-hydroxy-tetrahydrodipicolinate reductase: dapB (RTG05_15610).
- (2S,4S)-4-Hydroxy-2,3,4,5-tetrahydrodipicolinate => 2,3,4,5-Tetrahydrodipicolinate. 2,3,4,5-Tetrahydrodipicolinate + NADP+ + H2O <=> (2S,4S)-4-Hydroxy-2,3,4,5-tetrahydrodipicolinate + NADPH + H+ (R04199, EC 1.17.1.8). Catalysed by 4-hydroxy-tetrahydrodipicolinate reductase: dapB.
- LL-2,6-Diaminoheptanedioate <=> meso-2,6-Diaminoheptanedioate (R02735, EC 5.1.1.7). Catalysed by diaminopimelate epimerase: dapF (RTG05_15395).
- 2,3,4,5-Tetrahydrodipicolinate => N-Succinyl-2-L-amino-6-oxoheptanedioate. Succinyl-CoA + 2,3,4,5-Tetrahydrodipicolinate + H2O <=> CoA + N-Succinyl-2-L-amino-6-oxoheptanedioate (R04365, EC 2.3.1.117). Catalysed by 2,3,4,5-tetrahydropyridine-2,6-dicarboxylate N-succinyltransferase: dapD (RTG05_04755).
